Protein modification > phosphorylation > TKL protein kinase superfamily > protein kinase (LRR-XIV)
Quercus lobata, MapMan bin assignment (PLAZA 5.0)

Identifier: 18.4.1.14
Parent bin: Protein modification > phosphorylation > TKL protein kinase superfamily

Genes assigned to this bin (2):
- QL02p008786
- QL11p043900
